LPS lipid A biosynthesis in Collinsella aerofaciens ATCC 25986

Class: Bacterial outer membrane biogenesis. Proteins placed by automatic annotation (unreviewed entries).

Member: glucosamine-1-phosphate N-acetyltransferase (EC 2.3.1.157); UDP-N-acetylglucosamine diphosphorylase (EC 2.7.7.23). Genes: glmU (GXM19_08115, A4EBP9)
  alpha-D-glucosamine 1-phosphate + acetyl-CoA = N-acetyl-alpha-D-glucosamine 1-phosphate + CoA + H(+) [RHEA:13725]
  N-acetyl-alpha-D-glucosamine 1-phosphate + UTP + H(+) = UDP-N-acetyl-alpha-D-glucosamine + diphosphate [RHEA:13509]
